One subsystem of Path2Models BMID000000140399, a genome-scale metabolic model of Toxoplasma gondii ME49: 8 reactions and 12 genes.
The model assigns no subsystems; reactions are grouped by the KEGG pathway of their KEGG reaction, so a group may be only a fragment of its pathway. Arrows are two-way because the pipeline did not curate directions.

1. ATP:(R)-glycerate 3-phosphotransferase, EC 2.7.1.31
   H(+) + 3-phospho-D-glycerate + ADP <=> D-glycerate + ATP  (intracellular)
   Genes: TGME49_244150 [TGME49_044150]

2. acyl-CoA:1,2-diacyl-sn-glycerol O-acyltransferase, EC 2.3.1.20
   CoA + a triacylglycerol <=> acyl-CoA + 1,2-diacyl-sn-glycerol  (intracellular)
   Genes: TGME49_232730 [TGME49_032730]

3. 1,2-diacyl-sn-glycerol 3-phosphate phosphohydrolase, EC 3.1.3.4, 3.1.3.81
   1,2-diacyl-sn-glycerol + phosphate <=> a 1,2-diacylglycerol-3-phosphate + H2O  (intracellular)
   Genes: TGME49_230690 [TGME49_030690] or TGME49_247360 [TGME49_047360] or TGME49_202460 [TGME49_002460] or TGME49_239250 [TGME49_039250]

4. ATP:1,2-diacylglycerol 3-phosphotransferase, EC 2.7.1.107
   H(+) + a 1,2-diacylglycerol-3-phosphate + ADP <=> ATP + 1,2-diacyl-sn-glycerol  (intracellular)
   Genes: TGME49_202460 [TGME49_002460] or TGME49_239250 [TGME49_039250] or TGME49_230690 [TGME49_030690] or TGME49_247360 [TGME49_047360] or MetaCyc_55_M10255_MONOMER or MetaCyc_20_M03720_MONOMER or MetaCyc_49_M00014_MONOMER

5. triacylglycerol acylhydrolase, EC 3.1.1.3, 3.1.1.34, 3.1.1.79
   H2O + a triacylglycerol <=> H(+) + 1,2-diacyl-sn-glycerol + fatty acid anion  (intracellular)
   Genes: TGME49_232730 [TGME49_032730]

6. acyl-CoA:1-acyl-sn-glycerol-3-phosphate 2-O-acyltransferase, EC 2.3.1.51
   a 1,2-diacylglycerol-3-phosphate + CoA <=> 1-acyl-sn-glycerol 3-phosphate + acyl-CoA  (intracellular)

7. acyl-CoA:sn-glycerol-3-phosphate 1-O-acyltransferase, EC 2.3.1.15
   CoA + 1-acyl-sn-glycerol 3-phosphate <=> acyl-CoA + sn-glycerol 3-phosphate(2-)  (intracellular)
   Genes: TGME49_270910 [TGME49_070910] or MetaCyc_59_M06127_MONOMER or MetaCyc_55_M04664_MONOMER

8. ATP:glycerol 3-phosphotransferase, EC 2.7.1.30
   H(+) + sn-glycerol 3-phosphate(2-) + ADP <=> ATP + alditol  (intracellular)

Genes: TGME49_244150, TGME49_232730, TGME49_230690, TGME49_247360, TGME49_202460, TGME49_239250, TGME49_270910, MetaCyc_59_M06127_MONOMER, MetaCyc_55_M04664_MONOMER, MetaCyc_55_M10255_MONOMER, MetaCyc_20_M03720_MONOMER, MetaCyc_49_M00014_MONOMER

Subsystem: Glycerolipid metabolism